Pathway: Valine, leucine and isoleucine biosynthesis - Crinalium epipsammum
KEGG pathway cep00290
Organism: Crinalium epipsammum (Prokaryotes > Bacteria > Cyanobacteriota > Crinalium)
Derived from the reference map by orthology, which does not show that the pathway is active here.
Class: Metabolism > Amino acid metabolism

[Valine/isoleucine biosynthesis, pyruvate => valine / 2-oxobutanoate => isoleucine (module M00019, complete in this genome)]
Step 1: Pyruvate => (S)-2-Acetolactate. (S)-2-Acetolactate + CO2 <=> 2 Pyruvate (R00226, EC 2.2.1.6). Catalysed by acetolactate synthase I/II/III large subunit: Cri9333_0191, Cri9333_3128; acetolactate synthase I/III small subunit: Cri9333_4237.
Step 2: (S)-2-Acetolactate <=> 3-Hydroxy-3-methyl-2-oxobutanoic acid (R05071, EC 1.1.1.86). Catalysed by ketol-acid reductoisomerase: Cri9333_3281.
Step 3: 3-Hydroxy-3-methyl-2-oxobutanoic acid <=> (R)-2,3-Dihydroxy-3-methylbutanoate. (R)-2,3-Dihydroxy-3-methylbutanoate + NADP+ <=> 3-Hydroxy-3-methyl-2-oxobutanoic acid + NADPH + H+ (R04440, EC 1.1.1.86). Catalysed by ketol-acid reductoisomerase: Cri9333_3281.
  Alternative to steps 2-3: (S)-2-Acetolactate => (R)-2,3-Dihydroxy-3-methylbutanoate. (R)-2,3-Dihydroxy-3-methylbutanoate + NADP+ <=> (S)-2-Acetolactate + NADPH + H+ (R04439, EC 1.1.1.86). Catalysed by ketol-acid reductoisomerase: Cri9333_3281.
Step 4: (R)-2,3-Dihydroxy-3-methylbutanoate => 3-Methyl-2-oxobutanoic acid. (R)-2,3-Dihydroxy-3-methylbutanoate <=> 3-Methyl-2-oxobutanoic acid + H2O (R04441, EC 4.2.1.9). Catalysed by dihydroxy-acid dehydratase: Cri9333_1348.
Step 5: 3-Methyl-2-oxobutanoic acid => L-Valine. L-Valine + 2-Oxoglutarate <=> 3-Methyl-2-oxobutanoic acid + L-Glutamate (R01214, EC 2.6.1.42). Catalysed by branched-chain amino acid aminotransferase: Cri9333_3337.
Step 6: New starting compound: 2-Oxobutanoate => (S)-2-Aceto-2-hydroxybutanoate. Pyruvate + 2-Oxobutanoate <=> (S)-2-Aceto-2-hydroxybutanoate + CO2 (R08648, EC 2.2.1.6). Catalysed by acetolactate synthase I/II/III large subunit: Cri9333_0191, Cri9333_3128; acetolactate synthase I/III small subunit: Cri9333_4237.
Step 7: (S)-2-Aceto-2-hydroxybutanoate <=> (R)-3-Hydroxy-3-methyl-2-oxopentanoate (R05069, EC 1.1.1.86). Catalysed by ketol-acid reductoisomerase: Cri9333_3281.
Step 8: (R)-3-Hydroxy-3-methyl-2-oxopentanoate <=> (R)-2,3-Dihydroxy-3-methylpentanoate. (R)-2,3-Dihydroxy-3-methylpentanoate + NADP+ <=> (R)-3-Hydroxy-3-methyl-2-oxopentanoate + NADPH + H+ (R05068, EC 1.1.1.86). Catalysed by ketol-acid reductoisomerase: Cri9333_3281.
Step 9: (R)-2,3-Dihydroxy-3-methylpentanoate => (S)-3-Methyl-2-oxopentanoic acid. (R)-2,3-Dihydroxy-3-methylpentanoate <=> (S)-3-Methyl-2-oxopentanoic acid + H2O (R05070, EC 4.2.1.9). Catalysed by dihydroxy-acid dehydratase: Cri9333_1348.
Step 10: (S)-3-Methyl-2-oxopentanoic acid => L-Isoleucine. L-Isoleucine + 2-Oxoglutarate <=> (S)-3-Methyl-2-oxopentanoic acid + L-Glutamate (R02199, EC 2.6.1.42). Catalysed by branched-chain amino acid aminotransferase: Cri9333_3337.

[Leucine biosynthesis, 2-oxoisovalerate => 2-oxoisocaproate (module M00432, complete in this genome)]
Step 1: 3-Methyl-2-oxobutanoic acid + Acetyl-CoA => alpha-Isopropylmalate. alpha-Isopropylmalate + CoA <=> Acetyl-CoA + 3-Methyl-2-oxobutanoic acid + H2O (R01213, EC 2.3.3.13). Catalysed by 2-isopropylmalate synthase: Cri9333_0380, Cri9333_2997, Cri9333_1253.
Step 2: alpha-Isopropylmalate <=> (2R,3S)-3-Isopropylmalate. alpha-Isopropylmalate <=> 2-Isopropylmaleate + H2O (R03968, EC 4.2.1.33). Catalysed by 3-isopropylmalate/(R)-2-methylmalate dehydratase large subunit: Cri9333_3477; 3-isopropylmalate/(R)-2-methylmalate dehydratase small subunit: Cri9333_2421. Then: (2R,3S)-3-Isopropylmalate <=> 2-Isopropylmaleate + H2O (R04001, EC 4.2.1.33). Catalysed by 3-isopropylmalate/(R)-2-methylmalate dehydratase large subunit: Cri9333_3477; 3-isopropylmalate/(R)-2-methylmalate dehydratase small subunit: Cri9333_2421.
Step 3: (2R,3S)-3-Isopropylmalate => 4-Methyl-2-oxopentanoate. (2R,3S)-3-Isopropylmalate + NAD+ <=> (2S)-2-Isopropyl-3-oxosuccinate + NADH + H+ (R04426, EC 1.1.1.85). Catalysed by 3-isopropylmalate dehydrogenase: Cri9333_4283. Then: 4-Methyl-2-oxopentanoate + CO2 <=> (2S)-2-Isopropyl-3-oxosuccinate (R01652). Non-enzymatic.

[Isoleucine biosynthesis, pyruvate => 2-oxobutanoate (module M00535, partly present)]
Step 1: Pyruvate => (R)-2-Methylmalate. Reaction R07399. No gene is listed for this step.
Step 2: (R)-2-Methylmalate => 2-Methylmaleate. (R)-2-Methylmalate <=> 2-Methylmaleate + H2O (R03896, EC 4.2.1.35). Catalysed by 3-isopropylmalate/(R)-2-methylmalate dehydratase large subunit: Cri9333_3477; 3-isopropylmalate/(R)-2-methylmalate dehydratase small subunit: Cri9333_2421.
Step 3: 2-Methylmaleate => D-erythro-3-Methylmalate. 2-Methylmaleate + H2O <=> D-erythro-3-Methylmalate (R03898, EC 4.2.1.35). Catalysed by 3-isopropylmalate/(R)-2-methylmalate dehydratase large subunit: Cri9333_3477; 3-isopropylmalate/(R)-2-methylmalate dehydratase small subunit: Cri9333_2421.
Step 4: D-erythro-3-Methylmalate => 2-Oxobutanoate. 2-Oxobutanoate + CO2 + NADH + H+ <=> D-erythro-3-Methylmalate + NAD+ (R00994, EC 1.1.1.85). Catalysed by 3-isopropylmalate dehydrogenase: Cri9333_4283.

[Further reactions]
  L-Threonine => 2-Oxobutanoate. L-Threonine <=> 2-Oxobutanoate + Ammonia (R00996, EC 4.3.1.19). Catalysed by threonine dehydratase: Cri9333_2653.
  3-Methyl-2-oxobutanoic acid <=> L-Valine. L-Valine + Pyruvate <=> 3-Methyl-2-oxobutanoic acid + L-Alanine (R01215, EC 2.6.1.66). Catalysed by valine--pyruvate aminotransferase: Cri9333_3472.
  L-Leucine <=> 4-Methyl-2-oxopentanoate. L-Leucine + 2-Oxoglutarate <=> 4-Methyl-2-oxopentanoate + L-Glutamate (R01090, EC 2.6.1.42). Catalysed by branched-chain amino acid aminotransferase: Cri9333_3337.

[Modules complete in this genome]
  Valine/isoleucine biosynthesis, pyruvate => valine / 2-oxobutanoate => isoleucine (M00019)
  Isoleucine biosynthesis, threonine => 2-oxobutanoate => isoleucine (M00570)
  Leucine biosynthesis, 2-oxoisovalerate => 2-oxoisocaproate (M00432)
